PLEKHA8: predicted functional interactions
Reactome functional interaction network. Organism: Homo sapiens.

PLEKHA8 has a predicted functional interaction (classifier score) with AP5M1 (0.88).